Transport, extracellular in Noviherbaspirillum autotrophicum TSA66
Subsystem of EMBL GEMs Noviherbaspirillum autotrophicum TSA66, a genome-scale metabolic model of Noviherbaspirillum autotrophicum TSA66. It holds 28 reactions and 9 genes.
The model file names no subsystems; reactions are grouped by the subsystem or pathway that their identifiers have in BiGG, VMH, KEGG or MetaCyc, so a group may be only a fragment of its pathway.

1. Acetaldehyde reversible transport (ACALDt)
   Acetaldehyde [extracellular space] <-> Acetaldehyde [cytosol]
   Genes: none (spontaneous)

2. 2 oxoglutarate reversible transport via symport (AKGt2r)
   2-Oxoglutarate [extracellular space] + H+ [extracellular space] <-> 2-Oxoglutarate [cytosol] + H+ [cytosol]
   Genes: WP_040041226.1

3. Aspartate transport via proton symport (2 H) (ASPt2_2)
   L-Aspartate [extracellular space] + 2 H+ [extracellular space] -> L-Aspartate [cytosol] + 2 H+ [cytosol]
   Genes: WP_040041061.1

4. Benzoate transport (diffusion) (BZt)
   Benzoate [extracellular space] <-> Benzoate [cytosol]
   Genes: none (spontaneous)

5. Lysine/Cadaverine antiporter (CADVt)
   1,5-Diaminopentane [cytosol] + H+ [extracellular space] + L-Lysine [extracellular space] -> H+ [cytosol] + L-Lysine [cytosol] + 1,5-Diaminopentane [extracellular space]

6. CO2 transporter via diffusion (CO2t)
   CO2 [extracellular space] <-> CO2 [cytosol]
   Genes: none (spontaneous)

7. D lactate transport via proton symport (D_LACt2)
   H+ [extracellular space] + D-Lactate [extracellular space] <-> H+ [cytosol] + D-Lactate [cytosol]
   Genes: WP_040040400.1

8. Ethanolamine transport via diffusion  extracellular (ETHAt)
   Ethanolamine [extracellular space] <-> Ethanolamine [cytosol]

9. Fumarate transport via proton symport (2 H) (FUMt2_2)
   Fumarate [extracellular space] + 2 H+ [extracellular space] -> Fumarate [cytosol] + 2 H+ [cytosol]
   Genes: WP_040041061.1

10. Glycolate transport via proton symport, reversible (GLYCLTt2r)
   Glycolate [extracellular space] + H+ [extracellular space] <-> Glycolate [cytosol] + H+ [cytosol]
   Genes: WP_040040400.1

11. H2O transport via diffusion (H2Ot)
   H2O [extracellular space] <-> H2O [cytosol]
   Genes: none (spontaneous)

12. H2St
   Hydrogen sulfide [extracellular space] <-> Hydrogen sulfide [cytosol]
   Genes: none (spontaneous)

13. L lactate reversible transport via proton symport (L_LACt2r)
   H+ [extracellular space] + L-Lactate [extracellular space] <-> H+ [cytosol] + L-Lactate [cytosol]
   Genes: WP_040040400.1

14. Malate transport via proton symport (2 H) (MALt2_2)
   2 H+ [extracellular space] + L-Malate [extracellular space] -> 2 H+ [cytosol] + L-Malate [cytosol]
   Genes: WP_040041061.1

15. Methanol diffusion (MEOHt2)
   Methanol [extracellular space] <-> Methanol [cytosol]

16. Sodium proton antiporter  HNA is 11 (NAt3_1)
   Sodium [cytosol] + H+ [extracellular space] -> H+ [cytosol] + Sodium [extracellular space]
   Genes: WP_052452653.1

17. Ammonia reversible transport (NH4t)
   Ammonium [extracellular space] <-> Ammonium [cytosol]
   Genes: WP_040041669.1 (can also be spontaneous)

18. NO transport (diffusion) (NOt)
   Nitric oxide [extracellular space] <-> Nitric oxide [cytosol]

19. O2 transport  diffusion (O2t)
   O2 [extracellular space] <-> O2 [cytosol]
   Genes: none (spontaneous)

20. Phosphate reversible transport via symport (PIt2r)
   H+ [extracellular space] + Phosphate [extracellular space] <-> H+ [cytosol] + Phosphate [cytosol]
   Genes: WP_040039647.1

21. Pantothenate sodium symporter (PNTOt4)
   Sodium [extracellular space] + (R)-Pantothenate [extracellular space] <-> Sodium [cytosol] + (R)-Pantothenate [cytosol]
   Genes: WP_084199660.1

22. L proline reversible transport via proton symport (PROt2r)
   H+ [extracellular space] + L-Proline [extracellular space] <-> H+ [cytosol] + L-Proline [cytosol]
   Genes: WP_040041226.1 or WP_084199660.1

23. Pyridoxine transport via diffusion (PYDXNtr)
   Pyridoxine [extracellular space] <-> Pyridoxine [cytosol]

24. SO4t4 2 (SO4t4_2)
   2 Sodium [extracellular space] + Sulfate [extracellular space] -> 2 Sodium [cytosol] + Sulfate [cytosol]
   Genes: WP_084199953.1

25. Spermidine transport out via proton antiport (SPMDt3)
   Spermidine [cytosol] + H+ [extracellular space] -> H+ [cytosol] + Spermidine [extracellular space]
   Genes: WP_052452298.1

26. Succinate transport via proton symport (2 H) (SUCCt2_2)
   2 H+ [extracellular space] + Succinate [extracellular space] -> 2 H+ [cytosol] + Succinate [cytosol]
   Genes: WP_040041061.1

27. Urea transport via facilitate diffusion (UREAt)
   Urea [extracellular space] <-> Urea [cytosol]

28. Xanthosine transport in via proton symport (XTSNt2)
   H+ [extracellular space] + Xanthosine [extracellular space] <-> H+ [cytosol] + Xanthosine [cytosol]